A KEGG organism pathway
Organism: Gynuella sunshinyii (Prokaryotes > Bacteria > other Gammaproteobacteria > Gynuella)
Genes are placed on KEGG's reference pathway by orthology. The organism may not use every step.

[Genes]
  YC6258_05707: NTP pyrophosphohydrolase including oxidative damage repair enzyme [K08311; EC 3.6.1.-]
  YC6258_03277: ribonucleases G and E [K08300; EC 3.1.26.12]
  YC6258_02904: superfamily II DNA and RNA helicase [K03732; EC 5.6.2.7]
  YC6258_02655: enolase [K01689; EC 4.2.1.11]
  YC6258_05242: polyribonucleotide nucleotidyltransferase (polynucleotide phosphorylase) [K00962; EC 2.7.7.8]
  YC6258_02335: exoribonuclease R [K12573; EC 3.1.13.1]
  YC6258_00434: superfamily II DNA and RNA helicase [K05592; EC 5.6.2.7]
  YC6258_04816: superfamily II DNA helicase [K03654; EC 5.6.2.4]
  YC6258_01618: transcription termination factor [K03628]
  YC6258_05819: 6-phosphofructokinase [K00850; EC 2.7.1.11]
  YC6258_05407: molecular chaperone [K04043]
  YC6258_04500: chaperonin GroEL (HSP60 family) [K04077; EC 5.6.1.7]
  YC6258_02341: putative host factor I protein [K03666]
  YC6258_05690: polyphosphate kinase [K00937; EC 2.7.4.1]
  YC6258_05214: tRNA nucleotidyltransferase/poly(A) polymerase [K00970; EC 2.7.7.19]

The pathway described above: RNA degradation - Gynuella sunshinyii
KEGG pathway gsn03018
Class: Genetic Information Processing > Folding, sorting and degradation

The correct processing, quality control and turnover of cellular RNA molecules are critical to many aspects in the expression of genetic information. In eukaryotes, two major pathways of mRNA decay exist and both pathways are initiated by poly(A) shortening of the mRNA. In the 5' to 3' pathway, this is followed by decapping which then permits the 5' to 3' exonucleolytic degradation of transcripts. In the 3' to 5' pathway, the exosome, a large multisubunit complex, plays a key role. The exosome exists in archaeal cells, too. In bacteria, endoribonuclease E, a key enzyme involved in RNA decay and processing, organizes a protein complex called degradosome. RNase E or R interacts with the phosphate-dependent exoribonuclease polynucleotide phosphorylase, DEAD-box helicases, and additional factors in the RNA-degrading complex.
